Cysteine and methionine metabolism - Mycolicibacterium brumae
KEGG pathway mbrm00270
Organism: Mycolicibacterium brumae (Prokaryotes > Bacteria > Actinomycetota > Mycolicibacterium)
Projected from a reference pathway through KEGG orthologs, so not all of it need apply to this organism.
Only part of this genome's gene assignments is listed here.
Class: Metabolism > Amino acid metabolism

[Methionine degradation (module M00035, complete in this genome)]
(1) L-Methionine => S-Adenosyl-L-methionine. Orthophosphate + Diphosphate + S-Adenosyl-L-methionine <=> ATP + L-Methionine + H2O (R00177, EC 2.5.1.6). Catalysed by S-adenosylmethionine synthetase: metK (L2Z93_002191).
(2) S-Adenosyl-L-methionine => S-Adenosyl-L-homocysteine. S-Adenosyl-L-methionine + DNA cytosine <=> S-Adenosyl-L-homocysteine + 5-Methylcytosine in DNA (R04858, EC 2.1.1.37). Catalysed by DNA (cytosine-5)-methyltransferase 1: L2Z93_002831.
(3) S-Adenosyl-L-homocysteine => L-Homocysteine. S-Adenosyl-L-homocysteine + H2O <=> Adenosine + L-Homocysteine (R00192, EC 3.13.2.1). Catalysed by adenosylhomocysteinase: ahcY (L2Z93_002992).
(4) L-Serine + L-Homocysteine => L-Cystathionine. L-Serine + L-Homocysteine <=> L-Cystathionine + H2O (R01290, EC 4.2.1.22). Catalysed by cystathionine beta-synthase: L2Z93_000787.

[Cysteine biosynthesis, serine => cysteine (module M00021, complete in this genome)]
(1) L-Serine <=> O-Acetyl-L-serine. L-Serine + Acetyl-CoA <=> O-Acetyl-L-serine + CoA (R00586, EC 2.3.1.30). Catalysed by serine O-acetyltransferase: cysE (L2Z93_002439).
(2) O-Acetyl-L-serine + Hydrogen sulfide => L-Cysteine. O-Acetyl-L-serine + Hydrogen sulfide <=> L-Cysteine + Acetate (R00897, EC 2.5.1.47). Catalysed by cysteine synthase: cysK (L2Z93_002438).

[Methionine biosynthesis, aspartate => homoserine => methionine (module M00017, partly present)]
(1) L-Aspartate => 4-Phospho-L-aspartate. Reaction R00480.
(2) 4-Phospho-L-aspartate => L-Aspartate 4-semialdehyde. L-Aspartate 4-semialdehyde + Orthophosphate + NADP+ <=> 4-Phospho-L-aspartate + NADPH + H+ (R02291, EC 1.2.1.11). Catalysed by aspartate-semialdehyde dehydrogenase: L2Z93_000230.
(3) L-Aspartate 4-semialdehyde <=> L-Homoserine. Reaction R01773 or R01775.
(4) L-Homoserine <=> O-Succinyl-L-homoserine. Succinyl-CoA + L-Homoserine <=> CoA + O-Succinyl-L-homoserine (R01777, EC 2.3.1.46). Catalysed by homoserine O-acetyltransferase/O-succinyltransferase: L2Z93_003074.
(5) O-Succinyl-L-homoserine => L-Cystathionine. Reaction R03260.
(6) From the product of step 3: L-Homoserine => O-Phospho-L-homoserine. ATP + L-Homoserine <=> ADP + O-Phospho-L-homoserine (R01771, EC 2.7.1.39). Catalysed by homoserine kinase: thrB (L2Z93_000993).
(7) O-Phospho-L-homoserine => L-Cystathionine. Reaction R13363.
(8) L-Cystathionine => L-Homocysteine. L-Cystathionine + H2O <=> L-Homocysteine + Ammonia + Pyruvate (R01286, EC 4.4.1.13). Catalysed by cysteine-S-conjugate beta-lyase: L2Z93_001748.
(9) L-Homocysteine => L-Methionine. 5-Methyltetrahydrofolate + L-Homocysteine <=> Tetrahydrofolate + L-Methionine (R00946, EC 2.1.1.13). Catalysed by 5-methyltetrahydrofolate--homocysteine methyltransferase: metH (L2Z93_001539). Alternatively: 5-Methyltetrahydropteroyltri-L-glutamate + L-Homocysteine <=> Tetrahydropteroyltri-L-glutamate + L-Methionine (R04405, EC 2.1.1.14). Catalysed by 5-methyltetrahydropteroyltriglutamate--homocysteine methyltransferase: metE (L2Z93_002433).

[Further reactions]
5'-Methylthioadenosine => S-Methyl-5-thio-D-ribose 1-phosphate. 5'-Methylthioadenosine + Orthophosphate <=> Adenine + S-Methyl-5-thio-D-ribose 1-phosphate (R01402, EC 2.4.2.28). Catalysed by purine-nucleoside/S-methyl-5'-thioadenosine phosphorylase / adenosine deaminase: pgeF (L2Z93_001458).
L-Cystathionine <=> L-Cysteine. L-Cystathionine + H2O <=> L-Cysteine + Ammonia + 2-Oxobutanoate (R01001, EC 4.4.1.1). Catalysed by cystathionine gamma-lyase: L2Z93_001102.
L-Homoserine => O-Acetyl-L-homoserine. Acetyl-CoA + L-Homoserine <=> CoA + O-Acetyl-L-homoserine (R01776, EC 2.3.1.31). Catalysed by homoserine O-acetyltransferase/O-succinyltransferase: L2Z93_003074.
2-Oxobutanoate <=> (S)-2-Aminobutanoate. (S)-2-Aminobutanoate + 2-Oxoglutarate <=> 2-Oxobutanoate + L-Glutamate (R10991, EC 2.6.1.42). Catalysed by branched-chain amino acid aminotransferase: L2Z93_001391.
L-Cysteine <=> Pyruvate. L-Cysteine + H2O <=> Hydrogen sulfide + Pyruvate + Ammonia (R00782, EC 4.4.1.1, 4.4.1.13). Catalysed by cystathionine gamma-lyase: L2Z93_001102; cysteine-S-conjugate beta-lyase: L2Z93_001748.
Mercaptopyruvate => 3-Mercaptolactate. 3-Mercaptolactate + NAD+ <=> Mercaptopyruvate + NADH + H+ (R03104, EC 1.1.1.27). Catalysed by L-lactate dehydrogenase: L2Z93_003656.
L-Cystine => Thiocysteine. L-Cystine + H2O <=> Pyruvate + Ammonia + Thiocysteine (R02408, EC 4.4.1.1, 4.4.1.13). Catalysed by cystathionine gamma-lyase: L2Z93_001102; cysteine-S-conjugate beta-lyase: L2Z93_001748.
O-Phospho-L-serine <=> 3-Phosphonooxypyruvate. O-Phospho-L-serine + 2-Oxoglutarate <=> 3-Phosphonooxypyruvate + L-Glutamate (R04173, EC 2.6.1.52). Catalysed by phosphoserine aminotransferase: serC (L2Z93_000615).
3-Phosphonooxypyruvate <=> 3-Phospho-D-glycerate. 3-Phospho-D-glycerate + NAD+ <=> 3-Phosphonooxypyruvate + NADH + H+ (R01513, EC 1.1.1.95). Catalysed by D-3-phosphoglycerate dehydrogenase / 2-oxoglutarate reductase: serA (L2Z93_001081).
O-Phospho-L-serine => L-Cysteine. O-Phospho-L-serine + Hydrogen sulfide <=> L-Cysteine + Orthophosphate (R07274, EC 2.5.1.47). Catalysed by cysteine synthase: cysK.
O-Phospho-L-serine => S-Sulfo-L-cysteine. O-Phospho-L-serine + Thiosulfate <=> S-Sulfo-L-cysteine + Orthophosphate (R12092, EC 2.8.5.1). Catalysed by S-sulfo-L-cysteine synthase (3-phospho-L-serine-dependent): L2Z93_001217.

[Modules complete in this genome]
Cysteine biosynthesis, serine => cysteine (M00021)
Methionine degradation (M00035)
Cysteine biosynthesis, homocysteine + serine => cysteine (M00338)
